UMP biosynthesis via salvage pathway in Brachybacterium muris UCD-AY4

Class: Pyrimidine metabolism. Proteins placed by automatic annotation (unreviewed entries).

Sub-pathway: UMP from uracil
Step 1 of 1: uracil phosphoribosyltransferase (EC 2.4.2.9). Genes: upp (D641_0110770, A0A022KWS0)
  UMP + diphosphate = 5-phospho-alpha-D-ribose 1-diphosphate + uracil [RHEA:13017]
